One subsystem of KBase model GCF_001908275.1, a genome-scale metabolic model of Paenibacillus xylanexedens: 13 reactions and 14 genes.
The model file names no subsystems; reactions are grouped by the subsystem or pathway that their identifiers have in BiGG, VMH, KEGG or MetaCyc, so a group may be only a fragment of its pathway.

reaction | equation | compartment | EC | gene rule | PMID
rxn03397_c0 | S-Adenosyl-L-methionine + 2-Octaprenyl-6-methoxy-1,4-benzoquinone -> S-Adenosyl-homocysteine + H+ + 2-Octaprenyl-3-methyl-6-methoxy-1,4-benzoquinone | cytosol | 2.1.1.201 | BS614_RS05055 and BS614_RS20920 | -
2-Octaprenyl-3-methyl-6-methoxy-1,4-benzoquinone ,NADPH2:oxygen oxidoreductase | NADPH + O2 + H+ + 2-Octaprenyl-3-methyl-6-methoxy-1,4-benzoquinone -> H2O + NADP + 2-Octaprenyl-3-methyl-5-hydroxy-6-methoxy-1,4-benzoquinone | cytosol | 1.14.13.- | - | -
3-demethylubiquinone-9 3-o-methyltransferase | S-Adenosyl-L-methionine + 2-Octaprenyl-3-methyl-5-hydroxy-6-methoxy-1,4-benzoquinone -> S-Adenosyl-homocysteine + H+ + Ubiquinone-8 | cytosol | 2.1.1.64 | - | -
L-Tyrosine:2-oxoglutarate aminotransferase | 2-Oxoglutarate + L-Tyrosine <-> L-Glutamate + p-hydroxyphenylpyruvate | cytosol | 2.6.1.1, 2.6.1.5, 2.6.1.57 | (BS614_RS25530 and BS614_RS07120 and BS614_RS00480 and BS614_RS24170 and BS614_RS12830 and BS614_RS11155 and BS614_RS13080 and pdxR [BS614_RS18510] and BS614_RS28050 and BS614_RS24670 and pdxR [BS614_RS02020] and pdxR [BS614_RS19170] and pdxR [BS614_RS24665]) or hisC [BS614_RS22495] | -
rxn04674 | S-Adenosyl-L-methionine + Demethylphylloquinone -> S-Adenosyl-homocysteine + H+ + Vitamin K1 | cytosol | 2.1.1.163 | (BS614_RS05055 and BS614_RS20920) or BS614_RS05055 | -
(1R,6R)-6-hydroxy-2-succinylcyclohexa-2,4-diene-1-carboxylate hydrolyase (2-succinylbenzoate-forming) | SHCHC -> H2O + Succinylbenzoate | cytosol | 4.2.1.113 | BS614_RS07850 | -
O-Succinylbenzoate:CoA ligase (AMP-forming) | ATP + CoA + Succinylbenzoate -> PPi + AMP + H+ + Succinylbenzoyl-CoA | cytosol | 6.2.1.26 | - | -
O-Succinylbenzoyl-CoA 1,4-dihydroxy-2-naphthoate-lyase | Succinylbenzoyl-CoA -> CoA + 1-4-Dihydroxy-2-naphthoate | cytosol | 4.1.3.36 | - | -
chorismate pyruvate-lyase (4-hydroxybenzoate-forming) | Chorismate -> Pyruvate + 4-Hydroxybenzoate | cytosol | 4.1.3.40 | - | -
all-trans-octaprenyl-diphosphate:4-hydroxybenzoate 3-octaprenyltransferase | 4-Hydroxybenzoate + Farnesylfarnesylgeraniol -> PPi + H+ + 3-Octaprenyl-4-hydroxybenzoate | cytosol | 2.5.1.-, 2.5.1.39 | - | -
3-octaprenyl-4-hydroxybenzoate carboxy-lyase | H+ + 3-Octaprenyl-4-hydroxybenzoate -> CO2 + 2-Octaprenylphenol | cytosol | 4.1.1.- | - | -
S-adenosyl-L-methionine:3-(all-trans-octaprenyl)benzene-1,2-diol 2-O-methyltransferase | S-Adenosyl-L-methionine + 2-Octaprenyl-6-hydroxyphenol -> S-Adenosyl-homocysteine + H+ + 2-Octaprenyl-6-methoxyphenol | cytosol | 2.1.1.222 | - | -
Chorismate hydroxymutase | Chorismate -> Isochorismate | cytosol | 5.4.4.2, 5.4.99.6 | - | -

Genes: BS614_RS05055, BS614_RS20920, BS614_RS25530, BS614_RS07120, BS614_RS00480, BS614_RS24170, BS614_RS12830, BS614_RS11155, BS614_RS13080, pdxR, BS614_RS28050, BS614_RS24670, hisC, BS614_RS07850

Subsystem: Ubiquinone and other terpenoid-quinone biosynthesis